Phytohormone action > abscisic acid > perception and signalling > receptor activities
Erigeron canadensis, MapMan bin assignment (PLAZA 5.0)

Identifier: 11.1.2.1
Parent bin: Phytohormone action > abscisic acid > perception and signalling
Child terms with annotated genes: Phytohormone action > abscisic acid > perception and signalling > receptor activities > cytoplasm-localized receptor complex (14); Phytohormone action > abscisic acid > perception and signalling > receptor activities > recruitment factor (CAR) (5); Phytohormone action > abscisic acid > perception and signalling > receptor activities > regulatory phosphatase positive regulator (EAR1) (1); Phytohormone action > abscisic acid > perception and signalling > receptor activities > plasma membrane-localized receptor (GTG) (1)

Phytohormone action > abscisic acid > perception and signalling > receptor activities > cytoplasm-localized receptor complex (14):
ECA232G2442, ECA233G1698, ECA233G3408, ECA234G0172, ECA234G1802, ECA236G0470, ECA236G3651, ECA238G3757, ECA240G0194, ECA240G0779, ECA246G2446, ECA246G4592, ECA247G1712, ECA247G3721

Phytohormone action > abscisic acid > perception and signalling > receptor activities > recruitment factor (CAR) (5):
ECA233G4203, ECA238G1776, ECA232G0622, ECA238G3353, ECA232G0255

Phytohormone action > abscisic acid > perception and signalling > receptor activities > regulatory phosphatase positive regulator (EAR1) (1):
ECA238G3180

Phytohormone action > abscisic acid > perception and signalling > receptor activities > plasma membrane-localized receptor (GTG) (1):
- ECA232G0266
